Organism: Coffea canephora
Source: PlantRegMap
Method: promoter scan with the factor's binding motif, no further support

Genes with the motif in their promoter (599):
Cc00_g00500, Cc00_g01080, Cc00_g01370, Cc00_g02240, Cc00_g02900, Cc00_g02950, Cc00_g03750, Cc00_g04590, Cc00_g04790, Cc00_g04820, Cc00_g05350, Cc00_g05650, Cc00_g06240, Cc00_g06720, Cc00_g08110, Cc00_g08250, Cc00_g09710, Cc00_g09880, Cc00_g10280, Cc00_g10370, Cc00_g10530, Cc00_g10570, Cc00_g10650, Cc00_g11170, Cc00_g13090,
Cc00_g14190, Cc00_g14320, Cc00_g14540, Cc00_g14710, Cc00_g15080, Cc00_g15160, Cc00_g16010, Cc00_g17080, Cc00_g17190, Cc00_g17580, Cc00_g19240, Cc00_g19440, Cc00_g20020, Cc00_g20120, Cc00_g20570, Cc00_g21060, Cc00_g21160, Cc00_g21380, Cc00_g21410, Cc00_g21500, Cc00_g21570, Cc00_g22370, Cc00_g22700, Cc00_g24180, Cc00_g24770,
Cc00_g24990, Cc00_g25190, Cc00_g25200, Cc00_g25790, Cc00_g26210, Cc00_g26280, Cc00_g26960, Cc00_g27660, Cc00_g28160, Cc00_g28410, Cc00_g28760, Cc00_g29890, Cc00_g30020, Cc00_g30260, Cc00_g30350, Cc00_g31210, Cc00_g31290, Cc00_g31750, Cc00_g32800, Cc00_g33030, Cc00_g33720, Cc00_g34740, Cc00_g34800, Cc00_g34890, Cc00_g34980,
Cc00_g35180, Cc00_g35510, Cc00_g35560, Cc01_g00560, Cc01_g01060, Cc01_g01960, Cc01_g02330, Cc01_g03390, Cc01_g03470, Cc01_g04160, Cc01_g04790, Cc01_g05180, Cc01_g05640, Cc01_g06500, Cc01_g07410, Cc01_g08730, Cc01_g08900, Cc01_g09660, Cc01_g09690, Cc01_g10770, Cc01_g11510, Cc01_g11650, Cc01_g12670, Cc01_g12720, Cc01_g13310,
Cc01_g14110, Cc01_g14150, Cc01_g14250, Cc01_g14460, Cc01_g15010, Cc01_g15220, Cc01_g15230, Cc01_g15760, Cc01_g15770, Cc01_g17240, Cc01_g17340, Cc01_g17570, Cc01_g17610, Cc01_g19810, Cc01_g20380, Cc01_g20770, Cc02_g00810, Cc02_g01360, Cc02_g01370, Cc02_g02870, Cc02_g03030, Cc02_g03240, Cc02_g03430, Cc02_g03520, Cc02_g03870,
Cc02_g04740, Cc02_g04910, Cc02_g05100, Cc02_g05320, Cc02_g05640, Cc02_g05990, Cc02_g06190, Cc02_g06260, Cc02_g06330, Cc02_g06400, Cc02_g06580, Cc02_g07050, Cc02_g07080, Cc02_g07330, Cc02_g07610, Cc02_g07650, Cc02_g07710, Cc02_g08310, Cc02_g08330, Cc02_g08490, Cc02_g08970, Cc02_g09020, Cc02_g09070, Cc02_g09490, Cc02_g09630,
Cc02_g10580, Cc02_g10970, Cc02_g11890, Cc02_g11970, Cc02_g12170, Cc02_g12260, Cc02_g12560, Cc02_g12780, Cc02_g13090, Cc02_g13100, Cc02_g13340, Cc02_g13410, Cc02_g13990, Cc02_g14070, Cc02_g14850, Cc02_g15320, Cc02_g15490, Cc02_g15910, Cc02_g16020, Cc02_g16680, Cc02_g16700, Cc02_g17710, Cc02_g18060, Cc02_g18380, Cc02_g19460,
Cc02_g19530, Cc02_g20540, Cc02_g21340, Cc02_g22220, Cc02_g22970, Cc02_g24110, Cc02_g24120, Cc02_g26010, Cc02_g27160, Cc02_g27600, Cc02_g28110, Cc02_g28290, Cc02_g28350, Cc02_g29730, Cc02_g30060, Cc02_g30180, Cc02_g30320, Cc02_g30490, Cc02_g30690, Cc02_g31490, Cc02_g31600, Cc02_g31920, Cc02_g32270, Cc02_g32390, Cc02_g32790,
Cc02_g33600, Cc02_g34130, Cc02_g34340, Cc02_g34470, Cc02_g35140, Cc02_g35970, Cc02_g36550, Cc02_g36930, Cc02_g37320, Cc02_g37350, Cc02_g38070, Cc02_g38180, Cc02_g39070, Cc02_g39150, Cc02_g39910, Cc02_g39970, Cc03_g01240, Cc03_g01710, Cc03_g02460, Cc03_g02690, Cc03_g02940, Cc03_g03600, Cc03_g03860, Cc03_g04860, Cc03_g05870,
Cc03_g05980, Cc03_g06040, Cc03_g07290, Cc03_g07370, Cc03_g08570, Cc03_g08940, Cc03_g09560, Cc03_g09710, Cc03_g09740, Cc03_g09830, Cc03_g09840, Cc03_g09860, Cc03_g10280, Cc03_g10340, Cc03_g10360, Cc03_g10400, Cc03_g11290, Cc03_g11420, Cc03_g11430, Cc03_g11870, Cc03_g11910, Cc03_g12170, Cc03_g13930, Cc03_g14080, Cc03_g14460,
Cc03_g14540, Cc03_g14730, Cc03_g14750, Cc03_g16300, Cc04_g00840, Cc04_g01380, Cc04_g01650, Cc04_g01980, Cc04_g02560, Cc04_g02970, Cc04_g03260, Cc04_g03300, Cc04_g03370, Cc04_g03650, Cc04_g03750, Cc04_g03830, Cc04_g03960, Cc04_g04420, Cc04_g05970, Cc04_g06800, Cc04_g07090, Cc04_g07130, Cc04_g08240, Cc04_g08440, Cc04_g08510,
Cc04_g08750, Cc04_g08940, Cc04_g09410, Cc04_g10040, Cc04_g10100, Cc04_g10200, Cc04_g10310, Cc04_g10350, Cc04_g10450, Cc04_g11090, Cc04_g11240, Cc04_g11520, Cc04_g12150, Cc04_g12570, Cc04_g12760, Cc04_g12940, Cc04_g12950, Cc04_g12970, Cc04_g13420, Cc04_g13990, Cc04_g14170, Cc04_g14340, Cc04_g14770, Cc04_g15460, Cc04_g15690,
Cc04_g16090, Cc04_g16540, Cc04_g16730, Cc04_g16890, Cc05_g01840, Cc05_g02780, Cc05_g02990, Cc05_g03050, Cc05_g03230, Cc05_g03850, Cc05_g03890, Cc05_g04000, Cc05_g05830, Cc05_g06490, Cc05_g06530, Cc05_g06550, Cc05_g06930, Cc05_g06960, Cc05_g07300, Cc05_g07430, Cc05_g07710, Cc05_g07910, Cc05_g08170, Cc05_g08200, Cc05_g08390,
Cc05_g08700, Cc05_g09360, Cc05_g09860, Cc05_g11130, Cc05_g11450, Cc05_g11700, Cc05_g12380, Cc05_g12460, Cc05_g14460, Cc05_g14930, Cc05_g15260, Cc05_g16380, Cc06_g00660, Cc06_g01190, Cc06_g02160, Cc06_g02580, Cc06_g02600, Cc06_g02700, Cc06_g02980, Cc06_g03020, Cc06_g03280, Cc06_g03460, Cc06_g03750, Cc06_g04430, Cc06_g04760,
Cc06_g04800, Cc06_g05070, Cc06_g05080, Cc06_g05820, Cc06_g06110, Cc06_g06460, Cc06_g07510, Cc06_g08320, Cc06_g08450, Cc06_g08680, Cc06_g09530, Cc06_g09660, Cc06_g09920, Cc06_g10320, Cc06_g10420, Cc06_g10500, Cc06_g10690, Cc06_g10900, Cc06_g11830, Cc06_g11900, Cc06_g11930, Cc06_g12500, Cc06_g13080, Cc06_g13430, Cc06_g13890,
Cc06_g14780, Cc06_g14990, Cc06_g15800, Cc06_g16090, Cc06_g16280, Cc06_g16930, Cc06_g17100, Cc06_g17190, Cc06_g17210, Cc06_g17780, Cc06_g18410, Cc06_g18690, Cc06_g19110, Cc06_g20660, Cc06_g20740, Cc06_g21060, Cc06_g21290, Cc06_g22280, Cc07_g00200, Cc07_g00430, Cc07_g01570, Cc07_g01580, Cc07_g01830, Cc07_g03080, Cc07_g03380,
Cc07_g03460, Cc07_g03480, Cc07_g03550, Cc07_g03740, Cc07_g03760, Cc07_g04870, Cc07_g04970, Cc07_g04980, Cc07_g05420, Cc07_g05480, Cc07_g05680, Cc07_g06020, Cc07_g06090, Cc07_g06200, Cc07_g07120, Cc07_g07200, Cc07_g07430, Cc07_g07960, Cc07_g08070, Cc07_g09610, Cc07_g10140, Cc07_g10220, Cc07_g10450, Cc07_g10930, Cc07_g12040,
Cc07_g12930, Cc07_g13060, Cc07_g13080, Cc07_g13100, Cc07_g13130, Cc07_g14740, Cc07_g14800, Cc07_g14860, Cc07_g15070, Cc07_g15410, Cc07_g15530, Cc07_g15540, Cc07_g16450, Cc07_g17720, Cc07_g18080, Cc07_g19980, Cc07_g20330, Cc07_g20560, Cc07_g20960, Cc07_g21370, Cc07_g21380, Cc08_g00330, Cc08_g00500, Cc08_g00760, Cc08_g00960,
Cc08_g01500, Cc08_g01510, Cc08_g01870, Cc08_g02480, Cc08_g02750, Cc08_g02830, Cc08_g03160, Cc08_g03240, Cc08_g03710, Cc08_g03800, Cc08_g03890, Cc08_g03920, Cc08_g04010, Cc08_g04800, Cc08_g04950, Cc08_g05310, Cc08_g05500, Cc08_g05660, Cc08_g06280, Cc08_g07200, Cc08_g07280, Cc08_g07890, Cc08_g08380, Cc08_g09000, Cc08_g09400,
Cc08_g10240, Cc08_g10530, Cc08_g10900, Cc08_g10940, Cc08_g11090, Cc08_g11110, Cc08_g11550, Cc08_g11630, Cc08_g11940, Cc08_g12420, Cc08_g12650, Cc08_g12830, Cc08_g13450, Cc08_g13530, Cc08_g13600, Cc08_g14110, Cc08_g14160, Cc08_g14190, Cc08_g14450, Cc08_g15030, Cc08_g15190, Cc08_g15450, Cc08_g15480, Cc09_g00330, Cc09_g00470,
Cc09_g00800, Cc09_g01090, Cc09_g01240, Cc09_g01360, Cc09_g01840, Cc09_g01930, Cc09_g02080, Cc09_g02100, Cc09_g02320, Cc09_g02480, Cc09_g02830, Cc09_g04860, Cc09_g04900, Cc09_g05580, Cc09_g05620, Cc09_g05650, Cc09_g05670, Cc09_g05850, Cc09_g06470, Cc09_g06620, Cc09_g06940, Cc09_g06960, Cc09_g07260, Cc09_g08540, Cc09_g08690,
Cc09_g09520, Cc09_g09700, Cc09_g09800, Cc09_g09860, Cc09_g10030, Cc09_g10600, Cc10_g00470, Cc10_g01590, Cc10_g01910, Cc10_g02080, Cc10_g02200, Cc10_g02480, Cc10_g02730, Cc10_g04260, Cc10_g04280, Cc10_g04330, Cc10_g04690, Cc10_g06020, Cc10_g07090, Cc10_g07320, Cc10_g09500, Cc10_g10540, Cc10_g10980, Cc10_g11780, Cc10_g11870,
Cc10_g11920, Cc10_g12310, Cc10_g12320, Cc10_g12330, Cc10_g13210, Cc10_g13220, Cc10_g13630, Cc10_g13710, Cc10_g13850, Cc10_g14080, Cc10_g16200, Cc10_g16470, Cc11_g00900, Cc11_g00910, Cc11_g00970, Cc11_g01750, Cc11_g02880, Cc11_g03120, Cc11_g03260, Cc11_g03560, Cc11_g04220, Cc11_g04600, Cc11_g04640, Cc11_g04980, Cc11_g05090,
Cc11_g05170, Cc11_g05760, Cc11_g05870, Cc11_g05960, Cc11_g07690, Cc11_g07730, Cc11_g08030, Cc11_g08720, Cc11_g08950, Cc11_g09230, Cc11_g09430, Cc11_g09540, Cc11_g10410, Cc11_g10420, Cc11_g12440, Cc11_g12830, Cc11_g12930, Cc11_g13170, Cc11_g14200, Cc11_g14460, Cc11_g15320, Cc11_g15590, Cc11_g15660, Cc11_g15730

Regulon: Cc01_g04410 targets
